Organism: Roseicitreum antarcticum ZS2-28, genome GCF_014681765.1 (Alphaproteobacteria); 15 of 15 orthologous groups of one pathway present.

- NuoB, NADH:ubiquinone oxidoreductase 20 kD subunit (chain B) or related Fe-S oxidoreductase (COG0377; EC 7.1.1.2): H9529_RS04435 (WP_176847107.1, 177 aa)
- NuoD, NADH:ubiquinone oxidoreductase 49 kD subunit (chain D) (COG0649; EC 7.1.1.2): H9529_RS04425 (WP_092889369.1, 404 aa)
- NuoK, NADH:ubiquinone oxidoreductase subunit 11 or 4L (chain K) (COG0713; EC 7.1.1.2): H9529_RS04370 (WP_092889396.1, 101 aa)
- NuoA, NADH:ubiquinone oxidoreductase subunit 3 (chain A) (COG0838; EC 7.1.1.2): H9529_RS04440 (WP_092889362.1, 121 aa)
- NuoJ, NADH:ubiquinone oxidoreductase subunit 6 (chain J) (COG0839; EC 7.1.1.2): H9529_RS04375 (WP_092889393.1, 205 aa)
- NuoC, NADH:ubiquinone oxidoreductase 27 kD subunit (chain C) (COG0852; EC 7.1.1.2): H9529_RS04430 (WP_092889366.1, 212 aa)
- NuoH, NADH:ubiquinone oxidoreductase subunit 1 (chain H) (COG1005; EC 7.1.1.2): H9529_RS04390 (WP_092889387.1, 345 aa)
- NuoN, NADH:ubiquinone oxidoreductase subunit 2 (chain N) (COG1007; EC 7.1.1.2): H9529_RS04355 (WP_092889404.1, 479 aa)
- NuoM, NADH:ubiquinone oxidoreductase subunit 4 (chain M) (COG1008; EC 7.1.1.2): H9529_RS04360 (WP_092889401.1, 513 aa)
- NuoL, Membrane H+-translocase/NADH:ubiquinone oxidoreductase subunit 5 (chain L)/Multisubunit Na+/H+ antiporter, MnhA subunit (COG1009; EC 7.1.1.2): H9529_RS04365 (WP_092889398.1, 654 aa), H9529_RS05150 (WP_092891674.1, 604 aa), H9529_RS12710 (WP_092884812.1, 946 aa), H9529_RS13755 (WP_092885141.1, 519 aa)
- NuoG, NADH dehydrogenase/NADH:ubiquinone oxidoreductase 75 kD subunit (chain G) (COG1034; EC 7.1.1.2): H9529_RS04400 (WP_092889384.1, 671 aa)
- NuoI, Formate hydrogenlyase subunit 6/NADH:ubiquinone oxidoreductase 23 kD subunit (chain I) (COG1143; EC 7.1.1.2): H9529_RS04380 (WP_092889390.1, 164 aa)
- NuoF, NADH:ubiquinone oxidoreductase, NADH-binding 51 kD subunit (chain F) (COG1894; EC 7.1.1.2): H9529_RS04410 (WP_092889378.1, 436 aa), H9529_RS10345 (WP_092890361.1, 505 aa)
- NuoE, NADH:ubiquinone oxidoreductase 24 kD subunit (chain E) (COG1905; EC 7.1.1.2): H9529_RS04420 (WP_092889372.1, 371 aa), H9529_RS10350 (WP_092890589.1, 162 aa)
- NDUFA12, NADH:ubiquinone oxidoreductase NDUFA12 subunit (Leigh syndrome) (COG3761): H9529_RS03315 (WP_092891173.1, 124 aa)

Pathway or system: NADH dehydrogenase.
